Cell cycle
Cyanidioschyzon merolae, MapMan bin assignment (Mercator4 X4, Ensembl Plants 39)

Identifier: 13
Child terms with annotated genes: Cell cycle > regulation (5); Cell cycle > interphase (42); Cell cycle > mitosis and meiosis (36); Cell cycle > cytokinesis (5); Cell cycle > organelle machineries (13)

Cell cycle > regulation (5):
- CYME_CMA127C (cyclin-dependent kinase regulatory subunit)
- CYME_CME119C (cyclin dependent kinase, A-type)
- CYME_CMH039C (similar to PREG1-like negative regulator)
- CYME_CMI227C (probable G2/mitotic-specific cyclin 1)
- CYME_CMN139C (CDK-activating kinase)

Cell cycle > interphase (42):
CYME_CMO145C, CYME_CMJ261C, CYME_CMP212C, CYME_CMS112C, CYME_CMO137C, CYME_CMR136C, CYME_CMK297C, CYME_CMS058C, CYME_CMM263C, CYME_CMK235C, CYME_CMI176C, CYME_CMP356C, CYME_CMG106C, CYME_CMR406C, CYME_CMQ381C, CYME_CMT601C, CYME_CMP303C, CYME_CMS101C, CYME_CMK284C, CYME_CMO313C, CYME_CMT067C, CYME_CML330C, CYME_CMT350C, CYME_CMQ098C, CYME_CML307C,
CYME_CMF127C, CYME_CML315C, CYME_CMB013C, CYME_CMF110C, CYME_CMT590C, CYME_CMB052C, CYME_CMR028C, CYME_CMT038C, CYME_CMT087C, CYME_CMI288C, CYME_CMD110C, CYME_CMK133C, CYME_CMR234C, CYME_CMD025C, CYME_CMN199C, CYME_CMT433C, CYME_CML181C

Cell cycle > mitosis and meiosis (36):
- CMN185C
- CMN305C
- CYME_CMB012C (similar to spindle pole body associated protein)
- CYME_CMB035C (probable double-strand break repair protein MRE11)
- CYME_CMC102C (anaphase-promoting complex subunit 2)
- CYME_CMC123C (probable replication protein A)
- CYME_CMD159C (similar to separin)
- CYME_CME029C (chromosome assembly complex Condensin, core subunit C)
- CYME_CMF069C (chromosome assembly complex Condensin I, subunit H)
- CYME_CMF102C (similar to cell division cycle protein cdc16)
- CYME_CMG028C (similar to meiotic nuclear division protein Mnd1)
- CYME_CMG078C (hypothetical protein, conserved)
- CYME_CMG189C (chromosome assembly complex Condensin, core subunit E)
- CYME_CMI043C (hypothetical protein)
- CYME_CMI101C (hypothetical protein)
- CYME_CMI192C (sister-chromatide cohesion complex Cohesin, subunit SMC1)
- CYME_CMI207C (chromosome assembly complex Condensin II, subunit H2)
- CYME_CMJ052C (hypothetical protein)
- CYME_CML027C (sister-chromatide cohesion complex Cohesin, subunit SMC3)
- CYME_CML190C (cell division cycle protein cdc23)
- CYME_CML311C (hypothetical protein)
- CYME_CML313C (similar to ATP-dependent RNA helicase)
- CYME_CMN192C (mutS family DNA mismatch repair protein MSH5)
- CYME_CMO331C (sister-chromatide cohesion complex Cohesin, subunit SA)
- CYME_CMP181C (similar to ubiquitin conjugating enzyme E2)
- CYME_CMP311C (TBP-1 interacting protein)
- CYME_CMP321C (similar to anaphase-promoting complex subunit 10)
- CYME_CMQ187C (DNA repair protein RAD50)
- CYME_CMQ236C (chromosome assembly complex Condensin II, subunit D3)
- CYME_CMQ242C (WD-repeat cell cycle regulatory protein)
- CYME_CMR407C (cell division cycle protein cdc27)
- CYME_CMR484C (chromosome assembly complex Condensin I, subunit D2)
- CYME_CMS347C (probable mitotic spindle assembly checkpoint protein MAD2)
- CYME_CMS386C (anaphase promoting complex subunit 11)
- CYME_CMS422C (chromosome assembly complex Condensin I, subunit G)
- CYME_CMT193C (hypothetical protein)

Cell cycle > cytokinesis (5):
- CYME_CMD050C (protein phosphatase 2 regulatory subunit A)
- CYME_CMJ156C (similar to microtubule-associated protein, RP/EB family)
- CYME_CML332C (protein phosphatase 2a)
- CYME_CMQ044C (aurora kinase)
- CYME_CMR497C (kinesin-related protein)

Cell cycle > organelle machineries (13):
CMN259C, CYME_CME019C, CYME_CMH166C, CYME_CMI135C, CYME_CMI252C, CYME_CMK061C, CYME_CML183C, CYME_CMN262C, CYME_CMO270C, CYME_CMQ197C, CYME_CMS004C, CYME_CMS243C, CYME_CMT462C
